Thiamine metabolism in unclassified Rhodospirillaceae (metagenomic species pangenome msp_0830)
Subsystem of Gut microbiome atlas model msp_0830, a genome-scale metabolic model of unclassified Rhodospirillaceae (metagenomic species pangenome msp_0830). It holds 6 reactions.
The model file names no subsystems; reactions are grouped by the subsystem or pathway that their identifiers have in BiGG, VMH, KEGG or MetaCyc, so a group may be only a fragment of its pathway.

reaction | equation | compartment | EC | gene rule | PMID
ATP:4-methyl-5-(2-hydroxyethyl)-thiazole 2-phosphotransferase | ATP + 4-Methyl-5--2-hydroxyethyl-thiazole → ADP + 4-Methyl-5--2-phosphoethyl-thiazole | cytosol | 2.7.1.50 | - | -
2-Methyl-4-amino-5-hydroxymethylpyrimidine-diphosphate:4-methyl-5- | H+ + 4-Methyl-5--2-phosphoethyl-thiazole + 4-Amino-2-methyl-5-diphosphomethylpyrimidine ⇌ PPi + Thiamine phosphate | cytosol | 2.5.1.3 | - | -
thiamin phosphatase, extracellular | H2O + Thiamine phosphate → Phosphate + H+ + Thiamin | cytosol | 3.1.3.-, 3.1.3.2 | - | -
ATP:thiamin pyrophosphotransferase | ATP + Thiamin → AMP + TPP | cytosol | 2.7.6.2 | - | -
ATP:4-amino-2-methyl-5-phosphomethylpyrimidine phosphotransferase | ATP + 4-Amino-5-phosphomethyl-2-methylpyrimidine ⇌ ADP + 4-Amino-2-methyl-5-diphosphomethylpyrimidine | cytosol | 2.7.4.7 | - | -
1-Deoxy-D-xylulose-5-phosphate pyruvate-lyase (carboxylating) | Pyruvate + H+ + Glyceraldehyde3-phosphate → CO2 + 1-deoxy-D-xylulose5-phosphate | cytosol | 2.2.1.7 | - | -